Pathway: Exopolysaccharide biosynthesis - Corynebacterium heidelbergense
KEGG pathway chei00543
Organism: Corynebacterium heidelbergense (Prokaryotes > Bacteria > Actinomycetota > Corynebacterium)
Projected from a reference pathway through KEGG orthologs, so not all of it need apply to this organism.
Class: Metabolism > Glycan biosynthesis and metabolism

[Genes]
wecA (CHEID_06850): Decaprenyl-phosphate N-acetylglucosaminephosphotransferase [K02851; EC 2.7.8.33, 2.7.8.35]
cysE (CHEID_01995): Serine acetyltransferase [K00640; EC 2.3.1.30]
